Organism: Bacillus aquiflavi. Proteins placed by automatic annotation (unreviewed entries).

Other members. Genes: G4D64_05430 (A0A6B3VRM9)

Pathway: butanoate metabolism (lipid metabolism) in Bacillus aquiflavi.
